One subsystem of AGORA2 Lactobacillus buchneri CD034, a genome-scale metabolic model of Lactobacillus buchneri CD034, version 2.01: 19 reactions and 27 genes.
Reactions are grouped by the subsystem they have in other AGORA2 strains.

1. 1,4-beta-D-Glucan glucohydrolase, EC 3.2.1.21
   cellobiose + Water => 2 D-glucose  (cytoplasm)
   Genes: LBUCD034_RS09795

2. beta-glucosidase (methyl-alpha-D-glucoside), EC 3.2.1.21
   Water + alpha-Methyl-D-glucoside <=> D-glucose + methanol  (cytoplasm)
   Genes: LBUCD034_RS09795

3. beta-glucosidase, EC 3.2.1.21
   Water + beta-Methylglucoside <=> D-glucose + methanol  (cytoplasm)
   Genes: LBUCD034_RS09795

4. Maltose phosphorylase, EC 2.4.1.8
   Maltose + hydrogenphosphate <=> beta D-Glucose 1-phosphate + D-glucose  (cytoplasm)
   Genes: (LBUCD034_RS11305 or LBUCD034_RS02375 or WP_014940746.1 or WP_014939463.1) and (LBUCD034_RS11305 or LBUCD034_RS02375)

5. alpha,alpha-Trehalose:orthophosphate beta-D-glucosyltransferase, EC 2.4.1.64
   hydrogenphosphate + Trehalose <=> beta D-Glucose 1-phosphate + D-glucose  (cytoplasm)
   Genes: (LBUCD034_RS02375 or LBUCD034_RS11305) and (WP_014939463.1 or WP_014940746.1 or LBUCD034_RS02375 or LBUCD034_RS11305)

6. Sucrose:sucrose 1F-beta-D-fructosyltransferase
   2 Sucrose <=> 1F-beta-D-Fructosylsucrose + D-glucose  (cytoplasm)
   Genes: LBUCD034_RS02950 or KE627_RS01440 or LBUCD034_RS07570 or WP_014939549.1

7. Maltodextrin glucosidase (dextrin), EC 3.2.1.20
   Dextrin + 5 Water => 6 D-glucose  (cytoplasm)
   Genes: WP_014940440.1 or LBUCD034_RS00710 or WP_014939161.1

8. Isomaltose 6-alpha-D-glucanohydrolase, EC 3.2.1.10
   Water + Isomaltose, Brachiose => 2 D-glucose  (cytoplasm)
   Genes: WP_014939161.1 or WP_014940440.1 or LBUCD034_RS00710

9. maltose-6-phosphate hydrolase, EC 3.2.1.122
   Water + Maltose 6-phosphate => D-Glucose 6-phosphate + D-glucose  (cytoplasm)

10. trehalose 6-phosphate:phosphate b-D-glucosyltransferase, EC 2.4.1.216
   hydrogenphosphate + alpha,alpha-Trehalose 6-phosphate <=> D-Glucose 1-phosphate + D-Glucose 6-phosphate  (cytoplasm)
   Genes: LBUCD034_RS06755

11. D Glucose 1 phosphate D glucose 1 phosphate 6 phosphotransferase irreversible
   2 D-Glucose 1-phosphate + proton => Alpha-D-Glucose 1,6-bisphosphate + D-glucose  (cytoplasm)
   Genes: WP_014939588.1 or WP_014939093.1

12. Maltodextrin glucosidase (maltoheptaose), EC 3.2.1.1
   Water + maltoheptaose => D-glucose + Maltohexaose  (cytoplasm)
   Genes: WP_014939161.1 or WP_014940440.1 or LBUCD034_RS00710

13. Maltodextrin glucosidase (maltohexaose), EC 3.2.1.1
   Water + Maltohexaose => D-glucose + maltopentaose  (cytoplasm)
   Genes: WP_014940440.1 or LBUCD034_RS00710 or WP_014939161.1

14. Maltodextrin glucosidase (maltopentaose), EC 3.2.1.1
   Water + maltopentaose => D-glucose + Maltotetraose  (cytoplasm)
   Genes: WP_014939161.1 or WP_014940440.1 or LBUCD034_RS00710

15. Maltodextrin glucosidase (maltotetraose), EC 3.2.1.1
   Water + Maltotetraose => D-glucose + maltotriose  (cytoplasm)
   Genes: WP_014939161.1 or LBUCD034_RS00710 or WP_014940440.1

16. Maltodextrin Glucosidase (Maltotriose), EC 3.2.1.20
   Water + maltotriose => D-glucose + Maltose  (cytoplasm)
   Genes: WP_014940440.1 or LBUCD034_RS00710 or WP_014939161.1

17. Alpha-Glucosidase, EC 3.2.1.20
   Water + Maltose => 2 D-glucose  (cytoplasm)
   Genes: WP_014939161.1 or LBUCD034_RS00710 or WP_014940440.1 or LBUCD034_RS00200 or WP_044502568.1 or LBUCD034_RS09425

18. maltose O-acetyltransferase, EC 2.3.1.79
   Acetyl-CoA + Maltose <=> Acetyl-maltose + Coenzyme A  (cytoplasm)
   Genes: WP_014940685.1 or LBUCD034_RS10645 or WP_014939687.1 or LBUCD034_RS04115 or LBUCD034_RS09240

19. Alpha, Alpha-Trehalase, EC 3.2.1.28
   Water + Trehalose => 2 D-glucose  (cytoplasm)
   Genes: LBUCD034_RS09395 or WP_014939252.1 or LBUCD034_RS01170 or WP_014940433.1

Subsystem: Starch and sucrose metabolism